Amino acids and related molecules in Halobacillus mangrovi KTB 131
Subsystem of EMBL GEMs Halobacillus mangrovi KTB 131, a genome-scale metabolic model of Halobacillus mangrovi KTB 131. It holds 26 reactions and 23 genes.
The model file names no subsystems; reactions are grouped by the subsystem or pathway that their identifiers have in BiGG, VMH, KEGG or MetaCyc, so a group may be only a fragment of its pathway.

1. Tetrahydrodipicolinate acetyltransferase (APATi), EC 2.3.1.-, 2.3.1.89
   Acetyl-CoA + H2O + 2,3,4,5-Tetrahydrodipicolinate => Coenzyme A + N Acetyl L 2 amino 6 oxopimelate  (cytosol)
   Genes: WP_085030115.1

2. Acetyl L L diaminopimelate aminotransferase (APTA1i)
   L-Glutamate + N Acetyl L 2 amino 6 oxopimelate => 2-Oxoglutarate + N6 Acetyl LL 2 6 diaminopimelate  (cytosol)
   Genes: WP_085030132.1

3. N6 acetyl LL 2 6 diaminoheptanedioate amidohydrolase (ADPDA)
   H2O + N6 Acetyl LL 2 6 diaminopimelate <=> LL-2,6-Diaminoheptanedioate + Acetate  (cytosol)
   Genes: WP_085030114.1

4. Ornithine transaminase (ORNTA_1), EC 2.6.1.13
   2-Oxoglutarate + L Ornithine => L-Glutamate + L-Glutamate 5-semialdehyde  (cytosol)
   Genes: WP_085031194.1

5. Histidinol phosphate transaminase (HSTPTr), EC 2.6.1.9
   L-Glutamate + 3-(Imidazol-4-yl)-2-oxopropyl phosphate => 2-Oxoglutarate + H+ + L-Histidinol phosphate  (cytosol)
   Genes: WP_085029044.1 or WP_085029726.1

6. Ornithine transacetylase (ORNTAC_1), EC 2.3.1.35
   N2-Acetyl-L-ornithine + L-Glutamate <=> N-Acetyl-L-glutamate + L Ornithine  (cytosol)
   Genes: WP_085027798.1

7. Ornithine carbamoyltransferase (OCBT_1), EC 2.1.3.3
   Carbamoyl phosphate + L Ornithine <=> L-Citrulline + H+ + Phosphate  (cytosol)
   Genes: WP_085027808.1

8. Arginase (ARGN_1), EC 3.5.3.1
   L-Arginine + H2O => Urea + L Ornithine  (cytosol)
   Genes: WP_085026835.1

9. D alanyl aminopeptidase (DAAOP), EC 3.4.13.22
   D-Alanyl-D-alanine + H2O => 2 D-Alanine  (extracellular space)
   Genes: WP_085027252.1

10. Dihydroxy acid dehydratase  2 3 dihydroxy 3 methylpentanoate (DHAD3)
   (R)-2,3-Dihydroxy-3-methylpentanoate => H2O + R 2 Oxo 3 methylpentanoate  (cytosol)

11. Isoleucine dehydrogenase (ILEDHr), EC 1.4.1.20, 1.4.1.9
   H2O + L-Isoleucine + Nicotinamide adenine dinucleotide <=> H+ + Nicotinamide adenine dinucleotide - reduced + Ammonium + R 2 Oxo 3 methylpentanoate  (cytosol)
   Genes: WP_085029590.1

12. Gamma glutamyltransferase (GGTAe2), EC 3.4.19, 3.4.19.13
   Reduced glutathione + H2O <=> Cys-Gly + L-Glutamate  (extracellular space)
   Genes: WP_085028111.1

13. 3 hydroxyisobutyrate dehydrogenase (HIBD)
   Nicotinamide adenine dinucleotide + 3-Hydroxy-2-methylpropanoate => H+ + Nicotinamide adenine dinucleotide - reduced + 2R 2 Methyl 3 oxopropanoate  (cytosol)

14. Imidazole glycerol 3 phosphate synthase (IG3PS_1), EC 2.4.2.-, 4.1.3.-, 4.3.2.
   L-Glutamine + 5-[(5-phospho-1-deoxyribulos-1-ylamino)methylideneamino]-1-(5-phosphoribosyl)imidazole-4-carboxamide => 5-Amino-1-(5-Phospho-D-ribosyl)imidazole-4-carboxamide + D-erythro-1-(Imidazol-4-yl)glycerol 3-phosphate + L-Glutamate + 2 H+  (cytosol)
   Genes: WP_085029046.1

15. Imidazoleglycerol phosphate dehydratase (IGPDH_1), EC 4.2.1.19
   D-erythro-1-(Imidazol-4-yl)glycerol 3-phosphate + H+ => H2O + 3-(Imidazol-4-yl)-2-oxopropyl phosphate  (cytosol)
   Genes: WP_085029043.1

16. Imidazolonepropionase (IZPN_1), EC 3.5.2, 3.5.2.7
   H2O + 4-Imidazolone-5-propanoate => N-Formimidoyl-L-glutamate  (cytosol)
   Genes: WP_085028351.1

17. Formimidoylglutamase (FGLU_1), EC 3.5.3.8
   H2O + N-Formimidoyl-L-glutamate => L-Glutamate + Formamide  (cytosol)
   Genes: WP_085028353.1

18. Methylmalonate semialdehyde dehydrogenase  acylating (MMSDHir)
   Coenzyme A + Nicotinamide adenine dinucleotide + S Methylmalonate semialdehyde => CO2 + Nicotinamide adenine dinucleotide - reduced + Propanoyl-CoA  (cytosol)
   Genes: WP_085031174.1

19. Phosphoribosyl AMP cyclohydrolase (PRAMPC_1), EC 3.5.4.19
   H+ + H2O + 1-(5-Phosphoribosyl)-AMP => 1-(5-Phosphoribosyl)-5-[(5-phosphoribosylamino)methylideneamino]imidazole-4-carboxamide  (cytosol)
   Genes: WP_085029047.1

20. O succinylhomoserine lyase  methanethiol (SHSL3), EC 4.2.99.9
   O-Succinyl-L-homoserine + Methanethiol => H+ + L-Methionine + Succinate  (cytosol)
   Genes: WP_085031604.1

21. L methionine R oxide  H2O2 (METSR_R2)
   Hydrogen peroxide + L-Methionine => H2O + L methionine R oxide  (cytosol)
   Genes: WP_085029817.1

22. L methionine R oxide reductase  trdrd (METSR_R1)
   Reduced thioredoxin + L methionine R oxide => H2O + L-Methionine + Oxidized thioredoxin  (cytosol)
   Genes: WP_085029817.1

23. L methionine S oxide reductase  H2O2 (METSR_S2)
   Hydrogen peroxide + L-Methionine => H2O + L Methionine S oxide  (cytosol)
   Genes: WP_085029792.1

24. L methionine S oxide reductase  trdrd (METSR_S1), EC 1.8.4.13, 1.8.4.14
   Reduced thioredoxin + L Methionine S oxide => H2O + L-Methionine + Oxidized thioredoxin  (cytosol)
   Genes: WP_085029792.1

25. Tryptophanase  L cysteine (TRPAS1), EC 4.4.1.1, 4.4.1.28, 4.4.1.8
   L-Cysteine + H2O => H+ + Hydrogen sulfide + Ammonium + Pyruvate  (cytosol)
   Genes: WP_085030746.1

26. 2 keto 4 methylthiobutyrate transamination (UNK5)
   L-Aspartate + 2-keto-4-methylthiobutyrate => L-Methionine + Oxaloacetate  (cytosol)
   Genes: WP_085031393.1

Genes: WP_085030114.1, WP_085030115.1, WP_085030132.1, WP_085026835.1, WP_085027252.1, WP_085028353.1, WP_085028111.1, WP_085029044.1, WP_085029726.1, WP_085029046.1, WP_085029043.1, WP_085029590.1, WP_085028351.1, WP_085029817.1, WP_085029792.1, WP_085031174.1, WP_085027808.1, WP_085031194.1, WP_085027798.1, WP_085029047.1, WP_085031604.1, WP_085030746.1, WP_085031393.1